Alpha-ribazole biosynthesis in Geodermatophilus telluris

Class: Nucleoside biosynthesis. Proteins placed by automatic annotation (unreviewed entries).

Sub-pathway: alpha-ribazole from 5,6-dimethylbenzimidazole
Step 1 of 2: nicotinate-nucleotide--dimethylbenzimidazole phosphoribosyltransferase (EC 2.4.2.21). Genes: SAMN05660690_4012 (A0A1G6U3T6)
  5,6-dimethylbenzimidazole + nicotinate beta-D-ribonucleotide = alpha-ribazole 5'-phosphate + nicotinate + H(+) [RHEA:11196]
